Organism: Phytophthora ramorum. Proteins placed by automatic annotation (unreviewed entries).

Other members. Genes: Phyra43972 (H3G5Z6), Phyra71066 (H3G877), Phyra71411 (H3G8Z1), Phyra71622 (H3G9E6), Phyra72129 (H3GAE9), Phyra73342 (H3GCV5), Phyra77251 (H3GLI7), Phyra77252 (H3GLI8), Phyra79670 (H3GRX7), Phyra80438 (H3GTH9), Phyra83076 (H3GZ80), Phyra83899 (H3H116), Phyra93417 (H3HAT2), Phyra94120 (H3HBG2), Phyra94428 (H3HBR4), Phyra94429 (H3HBR5), Phyra95574 (H3HCW8), Phyra95743 (H3HD31)

Pathway: protein ubiquitination (protein modification) in Phytophthora ramorum.
